Quorum sensing - Streptomyces gilvosporeus
KEGG pathway sgv02024
Organism: Streptomyces gilvosporeus (Prokaryotes > Bacteria > Actinomycetota > Streptomyces)
Derived from the reference map by orthology, which does not show that the pathway is active here.
Class: Cellular Processes > Cellular community - prokaryotes

Quorum sensing (QS) is a regulatory system that allows bacteria to share information about cell density and adjust gene expression accordingly. All QS bacteria produce and release chemical signal molecules called autoinducers (AIs) that increase in concentration as a function of cell density. The most commonly studied AIs belong to one of the following three categories: acylated homoserine lactones, also referred to as AI-1, used by Gram-negative bacteria; peptide signals, used by Gram-positive bacteria; and AI-2, used by both Gram-negative and Gram-positive bacteria. QS can be divided into at least 4 steps: production of AIs by the bacterial cell; release of AIs, either actively or passively, into the surrounding environment; recognition of AIs by specific receptors; and leading to changes in gene regulation once they exceed a threshold concentration. The processes controlled by QS include virulence, competence, conjugation, antibiotic production, motility, sporulation, and biofilm formation.

## Genes
* B1H19_08980: 2-amino-4-deoxychorismate synthase [K01657; EC 4.1.3.27]
* B1H19_12105: anthranilate synthase component I [K01657; EC 4.1.3.27]
* B1H19_08985: aminodeoxychorismate/anthranilate synthase component II [K01658; EC 4.1.3.27]
* B1H19_08975: 3-deoxy-7-phosphoheptulonate synthase class II [K01626; EC 2.5.1.54]
* B1H19_12505: 3-deoxy-7-phosphoheptulonate synthase class II [K01626; EC 2.5.1.54]
* B1H19_12510: phenazine-specific anthranilate synthase component I [K13063; EC 2.6.1.86]
* B1H19_30035: DNA-binding response regulator [K07667]
* B1H19_23330: glutamate decarboxylase [K01580; EC 4.1.1.15]
* B1H19_05640: ABC transporter substrate-binding protein [K02055]
* B1H19_02925: ABC transporter substrate-binding protein [K02055]
* B1H19_19340: ABC transporter substrate-binding protein [K02055]
* B1H19_02915: ABC transporter permease [K02053]
* B1H19_02920: ABC transporter permease [K02054]
* B1H19_02910: spermidine/putrescine ABC transporter ATP-binding protein [K02052]
* B1H19_11905: branched chain amino acid ABC transporter substrate-binding protein [K01999]
* B1H19_24920: hypothetical protein [K01999]
* B1H19_11910: branched-chain amino acid ABC transporter permease [K01997]
* B1H19_11915: branched-chain amino acid ABC transporter permease [K01998]
* B1H19_11920: ABC transporter ATP-binding protein [K01995]
* B1H19_11925: ABC transporter ATP-binding protein [K01996]
* B1H19_35780: flagellar biosynthesis protein FlgM [K20273]
* B1H19_27840: peptidase M4 family protein [K20273]
* B1H19_32750: long-chain fatty acid--CoA ligase [K01897; EC 6.2.1.3]
* B1H19_34760: long-chain fatty acid--CoA ligase [K01897; EC 6.2.1.3]
* B1H19_08010: acyl-CoA synthetase [K01897; EC 6.2.1.3]
* B1H19_12580: long-chain fatty acid--CoA ligase [K01897; EC 6.2.1.3]
* B1H19_10470: acyl-CoA synthetase [K01897; EC 6.2.1.3]
* B1H19_14790: long-chain fatty acid--CoA ligase [K01897; EC 6.2.1.3]
* B1H19_19320: long-chain fatty acid--CoA ligase [K01897; EC 6.2.1.3]
* B1H19_30780: acyl--CoA ligase [K01897; EC 6.2.1.3]
* B1H19_22965: Crp/Fnr family transcriptional regulator [K10914]
* B1H19_31725: Crp/Fnr family transcriptional regulator [K10914]
* B1H19_33505: SAM-dependent methyltransferase [K20331; EC 2.1.1.349]
* B1H19_31135: GTP cyclohydrolase II [K01497; EC 3.5.4.25]
* B1H19_07360: GTP cyclohydrolase II [K01497; EC 3.5.4.25]
* B1H19_09225: riboflavin biosynthesis protein RibD [K11752; EC 3.5.4.26, 1.1.1.193]
* B1H19_07370: deaminase [K11752; EC 3.5.4.26, 1.1.1.193]
* B1H19_26430: peptide ABC transporter substrate-binding protein [K15580]
* B1H19_26435: ABC transporter permease [K15581]
* B1H19_26440: peptide ABC transporter permease [K15582]
* B1H19_26445: methionine ABC transporter ATP-binding protein [K15583]
* B1H19_26450: peptide ABC transporter ATP-binding protein [K10823]
* B1H19_33590: ABC transporter substrate-binding protein [K02035]
* B1H19_10215: ABC transporter substrate-binding protein [K02035]
* B1H19_10220: peptide-binding protein [K02035]
* B1H19_06470: oligopeptide-binding lipoprotein [K02035]
* B1H19_28000: ABC transporter substrate-binding protein [K02035]
* B1H19_26470: ABC transporter [K02035]
* B1H19_26375: ABC transporter substrate-binding protein [K02035]
* B1H19_33600: ABC transporter permease [K02033]
* B1H19_28005: ABC transporter permease [K02033]
* B1H19_26465: ABC transporter permease [K02033]
* B1H19_27995: peptide ABC transporter permease [K02034]
* B1H19_26475: ABC transporter permease [K02034]
* B1H19_33595: peptide ABC transporter permease [K02034]
* B1H19_33605: peptide ABC transporter ATP-binding protein [K02031]
* B1H19_28010: dipeptide/oligopeptide/nickel ABC transporter ATP-binding protein [K02031]
* B1H19_26460: peptide ABC transporter ATP-binding protein [K02031]
* B1H19_28015: dipeptide/oligopeptide/nickel ABC transporter ATP-binding protein [K02032]
* B1H19_33610: peptide ABC transporter ATP-binding protein [K02032]
* B1H19_21410: membrane protein insertase YidC [K03217]
* B1H19_15950: hypothetical protein [K03217]
* B1H19_18645: preprotein translocase subunit SecE [K03073]
* B1H19_11645: preprotein translocase subunit SecG [K03075]
* B1H19_18460: preprotein translocase subunit SecY [K03076]
* B1H19_09915: preprotein translocase subunit SecY [K03076]
* B1H19_09545: preprotein translocase subunit YajC [K03210]
* B1H19_16555: preprotein translocase subunit SecA [K03070; EC 7.4.2.8]
* B1H19_28590: signal recognition particle-docking protein FtsY [K03110]
* B1H19_28620: signal recognition particle protein [K03106; EC 3.6.5.4]
* B1H19_33495: phosphoesterase [K01114; EC 3.1.4.3]
* B1H19_31625: phospholipase C, phosphocholine-specific [K01114; EC 3.1.4.3]
* B1H19_06540: phospholipase [K01114; EC 3.1.4.3]
* B1H19_02900: phospholipase [K01114; EC 3.1.4.3]
* B1H19_19505: phospholipase [K01114; EC 3.1.4.3]
* B1H19_06510: hypothetical protein [K20483; EC 3.13.2.4]
* B1H19_05675: hypothetical protein [K20483; EC 3.13.2.4]
* B1H19_05670: hypothetical protein [K20484; EC 3.13.2.4]
* B1H19_06505: hypothetical protein [K20484; EC 3.13.2.4]

## Compounds on the reference map, across all species
Oxygen; Orthophosphate; Sulfate; Succinate semialdehyde; 4-Aminobutanoate; L-Noradrenaline; L-Adrenaline; L-Fucose; N-Butyryl-L-homoserine lactone; N-(3-Oxooctanoyl)homoserine lactone; N-Heptanoylhomoserine lactone; N-(3-Hydroxy-7-cis-tetradecenoyl)homoserine lactone; 2-Heptyl-3-hydroxy-quinolone; AI-2; 3',5'-Cyclic diGMP; CAI-1; N-Acyl-L-homoserine lactone; cis-11-Methyl-2-dodecenoic acid; 2-Heptyl-4(1H)-quinolone; N-(4-Coumaroyl)-L-homoserine lactone; (4S)-4-Hydroxy-5-phosphooxypentane-2,3-dione; N-(3-Hydroxybutanoyl)-L-homoserine lactone; N-Hexanoyl-L-homoserine lactone; N-(3-Oxohexanoyl)-L-homoserine lactone; N-Octanoyl-L-homoserine lactone; N-3-Hydroxyoctanoyl-L-homoserine lactone; N-3-Oxo-dodecanoyl-L-homoserine lactone; cis-2-Dodecenoic acid; AIP-1; CSP; CSP; Blp; SHP2; SHP3; cCF10; iCF10; cAD1; iAD1; ComX pheromone; PhrA pentapeptide; PhrC pentapeptide; PhrE pentapeptide; PhrF pentapeptide; PhrG pentapeptide; PhrH pentapeptide; PhrK pentapeptide; NprX peptide; PapR peptide; AIP-2; AIP-3; AIP-4; AgrD peptide; AgrD1 peptide; GBAP; R-THMF

## Related pathways
* Phenazine biosynthesis; Flagellar assembly
